Organism: Linum usitatissimum
Source: PlantRegMap

Targets with a motif in a conserved element (1437):
Lus10001970.g, Lus10039440.g, Lus10039791.g, Lus10041612.g, Lus10023238.g, Lus10020877.g, Lus10040824.g, Lus10027042.g, Lus10001725.g, Lus10004336.g, Lus10005700.g, Lus10042702.g, Lus10009654.g, Lus10039768.g, Lus10037286.g, Lus10015622.g, Lus10003524.g, Lus10013275.g, Lus10014999.g, Lus10006119.g, Lus10008948.g, Lus10034405.g, Lus10022814.g, Lus10027735.g, Lus10020517.g,
Lus10007244.g, Lus10031257.g, Lus10007322.g, Lus10005216.g, Lus10028495.g, Lus10007298.g, Lus10029432.g, Lus10031521.g, Lus10042575.g, Lus10016127.g, Lus10022646.g, Lus10025294.g, Lus10024847.g, Lus10020654.g, Lus10034655.g, Lus10017159.g, Lus10005112.g, Lus10012272.g, Lus10011412.g, Lus10034538.g, Lus10030751.g, Lus10033871.g, Lus10031537.g, Lus10031013.g, Lus10031321.g,
Lus10022862.g, Lus10031240.g, Lus10027971.g, Lus10012876.g, Lus10037448.g, Lus10035227.g, Lus10009309.g, Lus10040038.g, Lus10033232.g, Lus10003866.g, Lus10034695.g, Lus10020627.g, Lus10036682.g, Lus10001837.g, Lus10037297.g, Lus10007901.g, Lus10000937.g, Lus10020084.g, Lus10031005.g, Lus10014464.g, Lus10033133.g, Lus10024160.g, Lus10028232.g, Lus10021304.g, Lus10041182.g,
Lus10027515.g, Lus10001101.g, Lus10004216.g, Lus10038256.g, Lus10014093.g, Lus10010276.g, Lus10005999.g, Lus10029613.g, Lus10035513.g, Lus10012321.g, Lus10013012.g, Lus10011850.g, Lus10027498.g, Lus10003480.g, Lus10028589.g, Lus10017738.g, Lus10035665.g, Lus10027197.g, Lus10011138.g, Lus10000440.g, Lus10010302.g, Lus10029283.g, Lus10035031.g, Lus10000853.g, Lus10010493.g,
Lus10004405.g, Lus10036957.g, Lus10042327.g, Lus10011343.g, Lus10026155.g, Lus10018695.g, Lus10014239.g, Lus10014041.g, Lus10011881.g, Lus10006384.g, Lus10041049.g, Lus10019208.g, Lus10014014.g, Lus10022854.g, Lus10039752.g, Lus10001624.g, Lus10022595.g, Lus10008065.g, Lus10035240.g, Lus10008430.g, Lus10040123.g, Lus10036390.g, Lus10033084.g, Lus10015854.g, Lus10027347.g,
Lus10030212.g, Lus10012158.g, Lus10039278.g, Lus10009373.g, Lus10007613.g, Lus10002836.g, Lus10001226.g, Lus10014319.g, Lus10026101.g, Lus10016872.g, Lus10005519.g, Lus10038940.g, Lus10005231.g, Lus10041474.g, Lus10024327.g, Lus10037071.g, Lus10023762.g, Lus10038498.g, Lus10009834.g, Lus10018893.g, Lus10039825.g, Lus10036980.g, Lus10015167.g, Lus10030339.g, Lus10019324.g,
Lus10034748.g, Lus10013099.g, Lus10009021.g, Lus10033957.g, Lus10001894.g, Lus10024718.g, Lus10015694.g, Lus10015800.g, Lus10004430.g, Lus10037514.g, Lus10018359.g, Lus10019764.g, Lus10013150.g, Lus10006069.g, Lus10001838.g, Lus10010407.g, Lus10020083.g, Lus10010409.g, Lus10024435.g, Lus10039415.g, Lus10029363.g, Lus10035092.g, Lus10035337.g, Lus10041862.g, Lus10038890.g,
Lus10020943.g, Lus10023994.g, Lus10028787.g, Lus10033184.g, Lus10010528.g, Lus10040757.g, Lus10040663.g, Lus10007294.g, Lus10001004.g, Lus10022431.g, Lus10012856.g, Lus10011918.g, Lus10016032.g, Lus10039746.g, Lus10019678.g, Lus10035265.g, Lus10016661.g, Lus10013847.g, Lus10028582.g, Lus10016620.g, Lus10029997.g, Lus10000813.g, Lus10009857.g, Lus10032155.g, Lus10001542.g,
Lus10041291.g, Lus10000375.g, Lus10005384.g, Lus10023427.g, Lus10007716.g, Lus10019646.g, Lus10041430.g, Lus10021196.g, Lus10024885.g, Lus10007907.g, Lus10014185.g, Lus10010210.g, Lus10024169.g, Lus10043483.g, Lus10036544.g, Lus10040105.g, Lus10033937.g, Lus10023468.g, Lus10039537.g, Lus10037710.g, Lus10007646.g, Lus10042020.g, Lus10036594.g, Lus10006639.g, Lus10021941.g,
Lus10021688.g, Lus10030825.g, Lus10014446.g, Lus10004102.g, Lus10043003.g, Lus10003399.g, Lus10004604.g, Lus10009265.g, Lus10022406.g, Lus10005459.g, Lus10013762.g, Lus10019030.g, Lus10020785.g, Lus10029944.g, Lus10015570.g, Lus10002598.g, Lus10013908.g, Lus10008428.g, Lus10014155.g, Lus10035758.g, Lus10012612.g, Lus10002171.g, Lus10013460.g, Lus10041916.g, Lus10034199.g,
Lus10012700.g, Lus10034967.g, Lus10007963.g, Lus10003373.g, Lus10023413.g, Lus10018094.g, Lus10007741.g, Lus10005628.g, Lus10037838.g, Lus10037558.g, Lus10030249.g, Lus10000924.g, Lus10022951.g, Lus10023512.g, Lus10010108.g, Lus10002341.g, Lus10016536.g, Lus10016645.g, Lus10005456.g, Lus10012375.g, Lus10023984.g, Lus10023949.g, Lus10027866.g, Lus10015053.g, Lus10035990.g,
Lus10019493.g, Lus10012263.g, Lus10017565.g, Lus10022826.g, Lus10034694.g, Lus10024488.g, Lus10030389.g, Lus10021088.g, Lus10027036.g, Lus10001102.g, Lus10018592.g, Lus10014981.g, Lus10030268.g, Lus10031366.g, Lus10003030.g, Lus10012076.g, Lus10018894.g, Lus10027812.g, Lus10030476.g, Lus10043288.g, Lus10036453.g, Lus10012723.g, Lus10012657.g, Lus10008834.g, Lus10028627.g,
Lus10019397.g, Lus10025899.g, Lus10025381.g, Lus10027952.g, Lus10020816.g, Lus10023854.g, Lus10023696.g, Lus10034668.g, Lus10033618.g, Lus10018730.g, Lus10020735.g, Lus10026064.g, Lus10029191.g, Lus10022547.g, Lus10039203.g, Lus10019344.g, Lus10021622.g, Lus10029905.g, Lus10035359.g, Lus10035411.g, Lus10030098.g, Lus10001503.g, Lus10012516.g, Lus10001278.g, Lus10031735.g,
Lus10041039.g, Lus10011800.g, Lus10031068.g, Lus10000663.g, Lus10013354.g, Lus10041402.g, Lus10015083.g, Lus10033134.g, Lus10020613.g, Lus10019348.g, Lus10029773.g, Lus10018402.g, Lus10037468.g, Lus10017030.g, Lus10002710.g, Lus10032523.g, Lus10023866.g, Lus10024979.g, Lus10030402.g, Lus10015268.g, Lus10035288.g, Lus10040987.g, Lus10037396.g, Lus10034564.g, Lus10029770.g,
Lus10035570.g, Lus10011985.g, Lus10034658.g, Lus10038083.g, Lus10005352.g, Lus10017563.g, Lus10026182.g, Lus10027211.g, Lus10016973.g, Lus10008278.g, Lus10003432.g, Lus10019842.g, Lus10001996.g, Lus10043317.g, Lus10043294.g, Lus10027539.g, Lus10018400.g, Lus10004332.g, Lus10001977.g, Lus10024530.g, Lus10006791.g, Lus10036674.g, Lus10022756.g, Lus10041478.g, Lus10010598.g,
Lus10021064.g, Lus10025793.g, Lus10041071.g, Lus10039755.g, Lus10029665.g, Lus10006467.g, Lus10029769.g, Lus10033131.g, Lus10032508.g, Lus10005372.g, Lus10024958.g, Lus10033840.g, Lus10003715.g, Lus10000563.g, Lus10007544.g, Lus10006233.g, Lus10025209.g, Lus10013353.g, Lus10015529.g, Lus10025992.g, Lus10015443.g, Lus10001663.g, Lus10012007.g, Lus10017792.g, Lus10029731.g,
Lus10021004.g, Lus10012434.g, Lus10013159.g, Lus10042536.g, Lus10026395.g, Lus10003657.g, Lus10027342.g, Lus10027642.g, Lus10014960.g, Lus10017163.g, Lus10018681.g, Lus10025464.g, Lus10037501.g, Lus10009416.g, Lus10040009.g, Lus10024682.g, Lus10042509.g, Lus10012292.g, Lus10005410.g, Lus10035631.g, Lus10035449.g, Lus10043040.g, Lus10007764.g, Lus10019973.g, Lus10015936.g,
Lus10040780.g, Lus10038963.g, Lus10015490.g, Lus10027282.g, Lus10034830.g, Lus10038009.g, Lus10039296.g, Lus10031587.g, Lus10037597.g, Lus10021090.g, Lus10009247.g, Lus10033445.g, Lus10000518.g, Lus10006249.g, Lus10010789.g, Lus10029887.g, Lus10012426.g, Lus10035183.g, Lus10040808.g, Lus10021551.g, Lus10038857.g, Lus10005707.g, Lus10007888.g, Lus10016462.g, Lus10010224.g,
Lus10002185.g, Lus10016140.g, Lus10042262.g, Lus10037201.g, Lus10009149.g, Lus10015595.g, Lus10026564.g, Lus10042185.g, Lus10036128.g, Lus10009697.g, Lus10018823.g, Lus10017193.g, Lus10017966.g, Lus10034688.g, Lus10013392.g, Lus10006058.g, Lus10002861.g, Lus10017476.g, Lus10038960.g, Lus10004401.g, Lus10012814.g, Lus10009801.g, Lus10034452.g, Lus10005953.g, Lus10040928.g,
Lus10003057.g, Lus10037611.g, Lus10003751.g, Lus10040960.g, Lus10036526.g, Lus10005818.g, Lus10038634.g, Lus10036647.g, Lus10023800.g, Lus10021238.g, Lus10007965.g, Lus10019636.g, Lus10025651.g, Lus10004543.g, Lus10018984.g, Lus10013941.g, Lus10034606.g, Lus10030346.g, Lus10039363.g, Lus10017741.g, Lus10028497.g, Lus10024521.g, Lus10021813.g, Lus10003235.g, Lus10038977.g,
Lus10016736.g, Lus10026905.g, Lus10020103.g, Lus10006469.g, Lus10024371.g, Lus10001294.g, Lus10040498.g, Lus10020319.g, Lus10032231.g, Lus10038850.g, Lus10031004.g, Lus10017385.g, Lus10005938.g, Lus10038255.g, Lus10043017.g, Lus10019467.g, Lus10038077.g, Lus10014211.g, Lus10003189.g, Lus10039190.g, Lus10040629.g, Lus10023338.g, Lus10012826.g, Lus10040461.g, Lus10020289.g,
Lus10022867.g, Lus10026103.g, Lus10026699.g, Lus10037698.g, Lus10021611.g, Lus10012216.g, Lus10010193.g, Lus10019506.g, Lus10031563.g, Lus10021900.g, Lus10019948.g, Lus10043447.g, Lus10032057.g, Lus10021242.g, Lus10009851.g, Lus10013940.g, Lus10033826.g, Lus10014766.g, Lus10029957.g, Lus10035554.g, Lus10009133.g, Lus10012775.g, Lus10017938.g, Lus10001759.g, Lus10027986.g,
Lus10029886.g, Lus10016850.g, Lus10009357.g, Lus10013250.g, Lus10006304.g, Lus10040985.g, Lus10015728.g, Lus10032077.g, Lus10029760.g, Lus10015767.g, Lus10030500.g, Lus10016013.g, Lus10034378.g, Lus10031532.g, Lus10042268.g, Lus10042591.g, Lus10033593.g, Lus10028794.g, Lus10035521.g, Lus10000789.g, Lus10015611.g, Lus10015058.g, Lus10005157.g, Lus10008988.g, Lus10025605.g,
Lus10022889.g, Lus10024124.g, Lus10025087.g, Lus10002465.g, Lus10026609.g, Lus10023637.g, Lus10043440.g, Lus10043378.g, Lus10031826.g, Lus10009836.g, Lus10018310.g, Lus10002079.g, Lus10002858.g, Lus10004889.g, Lus10022300.g, Lus10009335.g, Lus10040700.g, Lus10034845.g, Lus10037134.g, Lus10021769.g, Lus10005259.g, Lus10003258.g, Lus10024712.g, Lus10019903.g, Lus10008628.g,
Lus10025140.g, Lus10015982.g, Lus10026673.g, Lus10028872.g, Lus10030694.g, Lus10026485.g, Lus10018575.g, Lus10006148.g, Lus10030379.g, Lus10001002.g, Lus10014233.g, Lus10030088.g, Lus10019046.g, Lus10027204.g, Lus10006995.g, Lus10011621.g, Lus10000500.g, Lus10012071.g, Lus10014206.g, Lus10033293.g, Lus10040977.g, Lus10032288.g, Lus10025479.g, Lus10018183.g, Lus10033168.g,
Lus10002904.g, Lus10004978.g, Lus10005365.g, Lus10022849.g, Lus10042069.g, Lus10006871.g, Lus10010854.g, Lus10005357.g, Lus10017776.g, Lus10018748.g, Lus10032780.g, Lus10024878.g, Lus10020053.g, Lus10009855.g, Lus10016969.g, Lus10038945.g, Lus10016788.g, Lus10008839.g, Lus10040678.g, Lus10031387.g, Lus10028010.g, Lus10027706.g, Lus10001702.g, Lus10038008.g, Lus10020931.g,
Lus10028909.g, Lus10029200.g, Lus10019413.g, Lus10012734.g, Lus10030951.g, Lus10029071.g, Lus10007585.g, Lus10003338.g, Lus10012974.g, Lus10025059.g, Lus10038210.g, Lus10013653.g, Lus10006495.g, Lus10040418.g, Lus10023925.g, Lus10003664.g, Lus10020655.g, Lus10023839.g, Lus10010990.g, Lus10007518.g, Lus10018206.g, Lus10007495.g, Lus10012205.g, Lus10033215.g, Lus10035464.g,
Lus10022399.g, Lus10019533.g, Lus10021623.g, Lus10015575.g, Lus10011712.g, Lus10012387.g, Lus10032397.g, Lus10015292.g, Lus10014356.g, Lus10025890.g, Lus10023703.g, Lus10018115.g, Lus10042650.g, Lus10043269.g, Lus10013286.g, Lus10010497.g, Lus10022820.g, Lus10006615.g, Lus10002083.g, Lus10006367.g, Lus10019432.g, Lus10038830.g, Lus10022222.g, Lus10013689.g, Lus10018769.g,
Lus10030449.g, Lus10022763.g, Lus10031346.g, Lus10008660.g, Lus10041079.g, Lus10014430.g, Lus10034947.g, Lus10003271.g, Lus10011232.g, Lus10005816.g, Lus10014369.g, Lus10026980.g, Lus10005038.g, Lus10014517.g, Lus10041655.g, Lus10037580.g, Lus10010295.g, Lus10009551.g, Lus10002939.g, Lus10009939.g, Lus10023801.g, Lus10003525.g, Lus10013757.g, Lus10016089.g, Lus10006771.g,
Lus10030034.g, Lus10036534.g, Lus10026568.g, Lus10034756.g, Lus10029626.g, Lus10015114.g, Lus10026614.g, Lus10028886.g, Lus10004021.g, Lus10027557.g, Lus10003354.g, Lus10021416.g, Lus10024516.g, Lus10018631.g, Lus10029220.g, Lus10014190.g, Lus10042147.g, Lus10021087.g, Lus10016294.g, Lus10042909.g, Lus10036476.g, Lus10036452.g, Lus10005120.g, Lus10036462.g, Lus10040096.g,
Lus10021295.g, Lus10019579.g, Lus10042180.g, Lus10016870.g, Lus10023950.g, Lus10007925.g, Lus10031529.g, Lus10020418.g, Lus10009891.g, Lus10033594.g, Lus10014832.g, Lus10028824.g, Lus10027081.g, Lus10000707.g, Lus10012220.g, Lus10027321.g, Lus10021947.g, Lus10023719.g, Lus10036557.g, Lus10000525.g, Lus10015334.g, Lus10025514.g, Lus10028754.g, Lus10025100.g, Lus10017197.g,
Lus10017965.g, Lus10001657.g, Lus10029011.g, Lus10029247.g, Lus10011364.g, Lus10029162.g, Lus10015999.g, Lus10017142.g, Lus10035472.g, Lus10003885.g, Lus10034844.g, Lus10023437.g, Lus10026275.g, Lus10009686.g, Lus10038795.g, Lus10026338.g, Lus10002481.g, Lus10033819.g, Lus10037735.g, Lus10034599.g, Lus10003702.g, Lus10024295.g, Lus10028428.g, Lus10004125.g, Lus10042071.g,
Lus10036776.g, Lus10028272.g, Lus10018423.g, Lus10021432.g, Lus10023121.g, Lus10032038.g, Lus10039471.g, Lus10041566.g, Lus10030526.g, Lus10013493.g, Lus10005518.g, Lus10030665.g, Lus10026027.g, Lus10015921.g, Lus10006623.g, Lus10016780.g, Lus10028746.g, Lus10001644.g, Lus10038906.g, Lus10005668.g, Lus10028685.g, Lus10012277.g, Lus10036895.g, Lus10012653.g, Lus10025574.g,
Lus10009069.g, Lus10010406.g, Lus10033984.g, Lus10016090.g, Lus10018422.g, Lus10027379.g, Lus10042189.g, Lus10010277.g, Lus10023506.g, Lus10013856.g, Lus10021567.g, Lus10009892.g, Lus10001818.g, Lus10036032.g, Lus10042797.g, Lus10028603.g, Lus10011406.g, Lus10040593.g, Lus10024052.g, Lus10028972.g, Lus10028429.g, Lus10010299.g, Lus10018731.g, Lus10031422.g, Lus10016493.g,
Lus10008261.g, Lus10035207.g, Lus10020068.g, Lus10018985.g, Lus10029930.g, Lus10018076.g, Lus10027979.g, Lus10006958.g, Lus10019264.g, Lus10027662.g, Lus10021495.g, Lus10020380.g, Lus10016205.g, Lus10004432.g, Lus10003526.g, Lus10037638.g, Lus10011430.g, Lus10043384.g, Lus10035869.g, Lus10022753.g, Lus10013849.g, Lus10013627.g, Lus10004325.g, Lus10040030.g, Lus10018900.g,
Lus10022560.g, Lus10012527.g, Lus10017341.g, Lus10033511.g, Lus10027802.g, Lus10015821.g, Lus10025053.g, Lus10023060.g, Lus10013437.g, Lus10020652.g, Lus10014610.g, Lus10011580.g, Lus10035133.g, Lus10009610.g, Lus10034804.g, Lus10037932.g, Lus10016184.g, Lus10034270.g, Lus10012792.g, Lus10021997.g, Lus10036556.g, Lus10027804.g, Lus10033351.g, Lus10008782.g, Lus10042004.g,
Lus10004201.g, Lus10013331.g, Lus10007854.g, Lus10004842.g, Lus10036116.g, Lus10043295.g, Lus10018961.g, Lus10019104.g, Lus10030195.g, Lus10029001.g, Lus10000844.g, Lus10036956.g, Lus10014327.g, Lus10035333.g, Lus10022808.g, Lus10009873.g, Lus10023205.g, Lus10029849.g, Lus10006195.g, Lus10021470.g, Lus10009018.g, Lus10013152.g, Lus10018364.g, Lus10000492.g, Lus10039635.g,
Lus10015993.g, Lus10040919.g, Lus10016235.g, Lus10007280.g, Lus10039249.g, Lus10009897.g, Lus10023412.g, Lus10015366.g, Lus10004862.g, Lus10030443.g, Lus10017408.g, Lus10002664.g, Lus10001533.g, Lus10005574.g, Lus10039173.g, Lus10013540.g, Lus10008139.g, Lus10027863.g, Lus10021571.g, Lus10034257.g, Lus10011576.g, Lus10029889.g, Lus10024164.g, Lus10028822.g, Lus10015721.g,
Lus10020693.g, Lus10023237.g, Lus10011572.g, Lus10016684.g, Lus10018801.g, Lus10017615.g, Lus10023581.g, Lus10040394.g, Lus10019034.g, Lus10025496.g, Lus10029574.g, Lus10021159.g, Lus10039189.g, Lus10040870.g, Lus10030250.g, Lus10009122.g, Lus10009519.g, Lus10032128.g, Lus10003536.g, Lus10017493.g, Lus10009136.g, Lus10019868.g, Lus10037722.g, Lus10035470.g, Lus10031681.g,
Lus10004040.g, Lus10003743.g, Lus10033366.g, Lus10035512.g, Lus10033020.g, Lus10021396.g, Lus10032391.g, Lus10022654.g, Lus10018533.g, Lus10011506.g, Lus10023707.g, Lus10014975.g, Lus10015085.g, Lus10031104.g, Lus10014037.g, Lus10004474.g, Lus10004400.g, Lus10027309.g, Lus10041750.g, Lus10035284.g, Lus10037901.g, Lus10029246.g, Lus10013717.g, Lus10014764.g, Lus10040268.g,
Lus10011745.g, Lus10023830.g, Lus10023377.g, Lus10013281.g, Lus10026109.g, Lus10041214.g, Lus10010361.g, Lus10038414.g, Lus10011762.g, Lus10019496.g, Lus10033056.g, Lus10010824.g, Lus10021402.g, Lus10004228.g, Lus10041883.g, Lus10010858.g, Lus10026313.g, Lus10007955.g, Lus10002843.g, Lus10029042.g, Lus10025871.g, Lus10011851.g, Lus10020474.g, Lus10039816.g, Lus10000572.g,
Lus10015909.g, Lus10039870.g, Lus10031087.g, Lus10024053.g, Lus10008719.g, Lus10023268.g, Lus10025436.g, Lus10025027.g, Lus10002870.g, Lus10038305.g, Lus10019242.g, Lus10005019.g, Lus10020116.g, Lus10011124.g, Lus10037351.g, Lus10022412.g, Lus10019547.g, Lus10022380.g, Lus10006587.g, Lus10009633.g, Lus10030051.g, Lus10012664.g, Lus10004703.g, Lus10021010.g, Lus10017879.g,
Lus10022477.g, Lus10020784.g, Lus10009951.g, Lus10017974.g, Lus10042031.g, Lus10015425.g, Lus10002853.g, Lus10005715.g, Lus10028915.g, Lus10023368.g, Lus10036801.g, Lus10025303.g, Lus10008700.g, Lus10026504.g, Lus10027292.g, Lus10022740.g, Lus10040040.g, Lus10000321.g, Lus10033573.g, Lus10040587.g, Lus10038758.g, Lus10030194.g, Lus10037919.g, Lus10017846.g, Lus10034023.g,
Lus10009305.g, Lus10012262.g, Lus10008828.g, Lus10030242.g, Lus10042258.g, Lus10032170.g, Lus10039793.g, Lus10013615.g, Lus10032206.g, Lus10031390.g, Lus10018268.g, Lus10003570.g, Lus10036496.g, Lus10010150.g, Lus10020494.g, Lus10016522.g, Lus10008141.g, Lus10006927.g, Lus10042621.g, Lus10041267.g, Lus10030797.g, Lus10027848.g, Lus10023466.g, Lus10013329.g, Lus10014309.g,
Lus10010442.g, Lus10014821.g, Lus10043129.g, Lus10035393.g, Lus10020069.g, Lus10007792.g, Lus10021583.g, Lus10009248.g, Lus10039527.g, Lus10008482.g, Lus10032157.g, Lus10032612.g, Lus10041882.g, Lus10018007.g, Lus10041020.g, Lus10042802.g, Lus10038217.g, Lus10023298.g, Lus10024429.g, Lus10031143.g, Lus10031769.g, Lus10011670.g, Lus10038229.g, Lus10035615.g, Lus10035093.g,
Lus10008076.g, Lus10007253.g, Lus10010707.g, Lus10001763.g, Lus10012930.g, Lus10039596.g, Lus10023742.g, Lus10030455.g, Lus10011179.g, Lus10005226.g, Lus10020964.g, Lus10021783.g, Lus10027189.g, Lus10002814.g, Lus10030687.g, Lus10009878.g, Lus10034091.g, Lus10024805.g, Lus10004099.g, Lus10001760.g, Lus10010053.g, Lus10041633.g, Lus10036996.g, Lus10009659.g, Lus10023846.g,
Lus10006640.g, Lus10002963.g, Lus10042354.g, Lus10042722.g, Lus10035842.g, Lus10021631.g, Lus10014998.g, Lus10020325.g, Lus10039253.g, Lus10030042.g, Lus10028056.g, Lus10015482.g, Lus10019000.g, Lus10034183.g, Lus10025737.g, Lus10032517.g, Lus10038679.g, Lus10011893.g, Lus10020998.g, Lus10016555.g, Lus10018024.g, Lus10015228.g, Lus10021364.g, Lus10022290.g, Lus10018018.g,
Lus10007220.g, Lus10013352.g, Lus10033754.g, Lus10022789.g, Lus10007341.g, Lus10042556.g, Lus10000333.g, Lus10035387.g, Lus10016687.g, Lus10013324.g, Lus10030477.g, Lus10013488.g, Lus10022356.g, Lus10022408.g, Lus10040738.g, Lus10036367.g, Lus10021861.g, Lus10031372.g, Lus10007366.g, Lus10041317.g, Lus10035813.g, Lus10004807.g, Lus10026388.g, Lus10021892.g, Lus10042584.g,
Lus10026671.g, Lus10022813.g, Lus10017153.g, Lus10008305.g, Lus10039475.g, Lus10003051.g, Lus10011732.g, Lus10028352.g, Lus10034341.g, Lus10016883.g, Lus10007529.g, Lus10009054.g, Lus10018508.g, Lus10029240.g, Lus10025557.g, Lus10034551.g, Lus10013213.g, Lus10035006.g, Lus10015362.g, Lus10023267.g, Lus10008959.g, Lus10027628.g, Lus10037849.g, Lus10027490.g, Lus10038812.g,
Lus10038440.g, Lus10034554.g, Lus10012051.g, Lus10019038.g, Lus10021365.g, Lus10006466.g, Lus10018451.g, Lus10029420.g, Lus10031561.g, Lus10019550.g, Lus10013358.g, Lus10023074.g, Lus10004454.g, Lus10034252.g, Lus10040388.g, Lus10002920.g, Lus10025856.g, Lus10042030.g, Lus10038996.g, Lus10040439.g, Lus10033770.g, Lus10019252.g, Lus10011060.g, Lus10026848.g, Lus10027667.g,
Lus10005573.g, Lus10026036.g, Lus10014284.g, Lus10014525.g, Lus10008872.g, Lus10017791.g, Lus10025518.g, Lus10012476.g, Lus10019902.g, Lus10039245.g, Lus10026567.g, Lus10002298.g, Lus10008417.g, Lus10007924.g, Lus10035930.g, Lus10022788.g, Lus10038005.g, Lus10042110.g, Lus10027152.g, Lus10040823.g, Lus10009066.g, Lus10032358.g, Lus10032417.g, Lus10005041.g, Lus10009252.g,
Lus10014002.g, Lus10019721.g, Lus10001973.g, Lus10039381.g, Lus10000499.g, Lus10016855.g, Lus10005200.g, Lus10032972.g, Lus10002385.g, Lus10026088.g, Lus10022301.g, Lus10042873.g, Lus10019774.g, Lus10030525.g, Lus10019666.g, Lus10030025.g, Lus10035273.g, Lus10020285.g, Lus10022923.g, Lus10017946.g, Lus10019345.g, Lus10027776.g, Lus10026706.g, Lus10017874.g, Lus10008978.g,
Lus10030142.g, Lus10036675.g, Lus10014286.g, Lus10023182.g, Lus10017968.g, Lus10027537.g, Lus10017128.g, Lus10023135.g, Lus10027318.g, Lus10027972.g, Lus10009668.g, Lus10031722.g, Lus10012611.g, Lus10015251.g, Lus10014892.g, Lus10034253.g, Lus10028699.g, Lus10022876.g, Lus10043455.g, Lus10011208.g, Lus10025469.g, Lus10041924.g, Lus10028496.g, Lus10036840.g, Lus10023077.g,
Lus10005104.g, Lus10023367.g, Lus10005305.g, Lus10009327.g, Lus10004814.g, Lus10023941.g, Lus10008186.g, Lus10019603.g, Lus10033129.g, Lus10033262.g, Lus10034137.g, Lus10011923.g, Lus10012970.g, Lus10032741.g, Lus10027633.g, Lus10030915.g, Lus10016413.g, Lus10002982.g, Lus10026405.g, Lus10040458.g, Lus10014996.g, Lus10033965.g, Lus10011940.g, Lus10003098.g, Lus10029848.g,
Lus10039349.g, Lus10010740.g, Lus10034240.g, Lus10023702.g, Lus10030117.g, Lus10034001.g, Lus10029216.g, Lus10024643.g, Lus10025243.g, Lus10042367.g, Lus10021707.g, Lus10016419.g, Lus10038997.g, Lus10017993.g, Lus10007715.g, Lus10043337.g, Lus10028661.g, Lus10021518.g, Lus10008007.g, Lus10039770.g, Lus10028274.g, Lus10031247.g, Lus10040343.g, Lus10009940.g, Lus10011379.g,
Lus10038350.g, Lus10022182.g, Lus10000985.g, Lus10035310.g, Lus10005207.g, Lus10024322.g, Lus10021663.g, Lus10040049.g, Lus10027264.g, Lus10024942.g, Lus10022597.g, Lus10005140.g, Lus10001251.g, Lus10043360.g, Lus10020462.g, Lus10034578.g, Lus10018848.g, Lus10041242.g, Lus10002206.g, Lus10032262.g, Lus10036683.g, Lus10010752.g, Lus10009453.g, Lus10041601.g, Lus10028957.g,
Lus10016585.g, Lus10024310.g, Lus10003837.g, Lus10022948.g, Lus10019763.g, Lus10041673.g, Lus10021267.g, Lus10019816.g, Lus10039402.g, Lus10035598.g, Lus10026140.g, Lus10040909.g, Lus10021754.g, Lus10003266.g, Lus10026125.g, Lus10038913.g, Lus10027998.g, Lus10034642.g, Lus10028445.g, Lus10010410.g, Lus10008177.g, Lus10021354.g, Lus10006270.g, Lus10020290.g, Lus10004147.g,
Lus10027428.g, Lus10011679.g, Lus10016834.g, Lus10038665.g, Lus10030772.g, Lus10034889.g, Lus10001481.g, Lus10016361.g, Lus10002810.g, Lus10034401.g, Lus10027281.g, Lus10019707.g

Regulon: Lus10009373.g targets
